Glycerophospholipid metabolism in Marinomonas balearica

Class: Membrane lipid metabolism. Proteins placed by automatic annotation (unreviewed entries).

Member: glycerol-3-phosphate dehydrogenase [NAD(P)(+)] (EC 1.1.1.94); glycerol-3-phosphate dehydrogenase (NAD(+)) (EC 1.1.1.8). Genes: gpsA (DFP79_1046, A0A4R6MEY3)
  sn-glycerol 3-phosphate + NAD(+) = dihydroxyacetone phosphate + NADH + H(+) [RHEA:11092]
  sn-glycerol 3-phosphate + NADP(+) = dihydroxyacetone phosphate + NADPH + H(+) [RHEA:11096]
